# Folate biosynthesis - Streptococcus pantholopis
KEGG pathway spat00790
Organism: Streptococcus pantholopis (Prokaryotes > Bacteria > Bacilli > Streptococcus)
Projected from a reference pathway through KEGG orthologs, so not all of it need apply to this organism.
Class: Metabolism > Metabolism of cofactors and vitamins

Tetrahydrofolate biosynthesis, GTP => THF (module M00126, partly present)
(1) GTP => Formamidopyrimidine nucleoside triphosphate. GTP + H2O <=> Formamidopyrimidine nucleoside triphosphate (R00428, EC 3.5.4.16). Catalysed by GTP cyclohydrolase IA: A0O21_03975.
(2) Formamidopyrimidine nucleoside triphosphate => 2,5-Diaminopyrimidine nucleoside triphosphate. Formamidopyrimidine nucleoside triphosphate + H2O <=> 2,5-Diaminopyrimidine nucleoside triphosphate + Formate (R05046, EC 3.5.4.16). Catalysed by GTP cyclohydrolase IA: A0O21_03975.
(3) 2,5-Diaminopyrimidine nucleoside triphosphate <=> 2,5-Diamino-6-(5'-triphosphoryl-3',4'-trihydroxy-2'-oxopentyl)-amino-4-oxopyrimidine (R05048, EC 3.5.4.16). Catalysed by GTP cyclohydrolase IA: A0O21_03975.
(4) 2,5-Diamino-6-(5'-triphosphoryl-3',4'-trihydroxy-2'-oxopentyl)-amino-4-oxopyrimidine => 7,8-Dihydroneopterin 3'-triphosphate. 7,8-Dihydroneopterin 3'-triphosphate + H2O <=> 2,5-Diamino-6-(5'-triphosphoryl-3',4'-trihydroxy-2'-oxopentyl)-amino-4-oxopyrimidine (R04639, EC 3.5.4.16). Catalysed by GTP cyclohydrolase IA: A0O21_03975.
(5) 7,8-Dihydroneopterin 3'-triphosphate => Dihydroneopterin phosphate. Reaction R04638. No gene is listed for this step.
(6) Dihydroneopterin phosphate => 7,8-Dihydroneopterin. Reaction R04621. No gene is listed for this step.
(7) 7,8-Dihydroneopterin => 6-(Hydroxymethyl)-7,8-dihydropterin. 7,8-Dihydroneopterin <=> Glycolaldehyde + 6-(Hydroxymethyl)-7,8-dihydropterin (R03504, EC 4.1.2.25). Catalysed by 7,8-dihydroneopterin aldolase/epimerase/oxygenase: A0O21_03985.
(8) 6-(Hydroxymethyl)-7,8-dihydropterin => 6-Hydroxymethyl-7,8-dihydropterin diphosphate. ATP + 6-(Hydroxymethyl)-7,8-dihydropterin <=> AMP + 6-Hydroxymethyl-7,8-dihydropterin diphosphate (R03503, EC 2.7.6.3). Catalysed by 2-amino-4-hydroxy-6-hydroxymethyldihydropteridine diphosphokinase: A0O21_03990.
(9) From the product of step 7: 6-(Hydroxymethyl)-7,8-dihydropterin => Dihydropteroate. 6-(Hydroxymethyl)-7,8-dihydropterin + 4-Aminobenzoate <=> Dihydropteroate + H2O (R03066, EC 2.5.1.15). Catalysed by dihydropteroate synthase: A0O21_03980.
(10) From the product of step 8: 6-Hydroxymethyl-7,8-dihydropterin diphosphate => Dihydropteroate. 6-Hydroxymethyl-7,8-dihydropterin diphosphate + 4-Aminobenzoate <=> Diphosphate + Dihydropteroate (R03067, EC 2.5.1.15). Catalysed by dihydropteroate synthase: A0O21_03980.
(11) Dihydropteroate => Dihydrofolate. ATP + Dihydropteroate + L-Glutamate <=> ADP + Orthophosphate + Dihydrofolate (R02237, EC 6.3.2.12, 6.3.2.17). Catalysed by dihydrofolate synthase / folylpolyglutamate synthase: A0O21_03605, A0O21_03970.
(12) Dihydrofolate <=> Tetrahydrofolate. Tetrahydrofolate + NAD+ <=> Dihydrofolate + NADH + H+ (R00936, EC 1.5.1.3). Catalysed by dihydrofolate reductase: A0O21_03830. Alternatively: Tetrahydrofolate + NADP+ <=> Dihydrofolate + NADPH + H+ (R00939, EC 1.5.1.3). Catalysed by dihydrofolate reductase: A0O21_03830.

Further reactions
7,8-Dihydroneopterin => 7,8-Dihydroxanthopterin. 7,8-Dihydroneopterin + Oxygen <=> 7,8-Dihydroxanthopterin + Formate + Glycolaldehyde (R11037, EC 1.13.11.81). Catalysed by 7,8-dihydroneopterin aldolase/epimerase/oxygenase: A0O21_03985.
7,8-Dihydroneopterin <=> 7,8-Dihydromonapterin (R11073, EC 5.1.99.8). Catalysed by 7,8-dihydroneopterin aldolase/epimerase/oxygenase: A0O21_03985.
Dihydrofolate <=> Folate. Dihydrofolate + NAD+ <=> Folate + NADH + H+ (R02235, EC 1.5.1.3). Catalysed by dihydrofolate reductase: A0O21_03830.
Folate => Tetrahydrofolate. Tetrahydrofolate + 2 NAD+ <=> Folate + 2 NADH + 2 H+ (R00937, EC 1.5.1.3). Catalysed by dihydrofolate reductase: A0O21_03830.
Tetrahydrofolate <=> THF-L-glutamate. ATP + Tetrahydrofolate + L-Glutamate <=> ADP + Orthophosphate + THF-L-glutamate (R00942, EC 6.3.2.17). Catalysed by dihydrofolate synthase / folylpolyglutamate synthase: A0O21_03605, A0O21_03970.
Folate => Tetrahydrofolate. Tetrahydrofolate + 2 NADP+ <=> Folate + 2 NADPH + 2 H+ (R00940, EC 1.5.1.3). Catalysed by dihydrofolate reductase: A0O21_03830.
Dihydrofolate <=> Folate. Dihydrofolate + NADP+ <=> Folate + NADPH + H+ (R02236, EC 1.5.1.3). Catalysed by dihydrofolate reductase: A0O21_03830.
7,8-Dihydrobiopterin => Tetrahydrobiopterin. Tetrahydrobiopterin + NADP+ <=> 7,8-Dihydrobiopterin + NADPH + H+ (R11765, EC 1.5.1.3). Catalysed by dihydrofolate reductase: A0O21_03830.
THF-polyglutamate <=> THF-polyglutamate. ATP + THF-polyglutamate(n) + L-Glutamate <=> ADP + Orthophosphate + THF-polyglutamate(n+1) (R04241, EC 6.3.2.17). Catalysed by dihydrofolate synthase / folylpolyglutamate synthase: A0O21_03605, A0O21_03970.
